4-aminobutanoate degradation in Perca fluviatilis

Class: Amino-acid degradation. Proteins placed by automatic annotation (unreviewed entries).

Member: succinate-semialdehyde dehydrogenase (NAD(+)) (EC 1.2.1.24); succinate-semialdehyde dehydrogenase [NAD(P)(+)] (EC 1.2.1.16). Genes: PFLUV_G00091070 (A0A6A5FCJ5)
  succinate semialdehyde + NAD(+) + H2O = succinate + NADH + 2 H(+) [RHEA:13217]
